EMBL GEMs Arthrobacter woluwensis DSM 10495: Transport, extracellular
Organism: Arthrobacter woluwensis DSM 10495
35 reactions and 26 genes.
The model file names no subsystems; reactions are grouped by the subsystem or pathway that their identifiers have in BiGG, VMH, KEGG or MetaCyc, so a group may be only a fragment of its pathway.

- 4-Aminobutanoate [extracellular space] + H+ [extracellular space] <=> 4-Aminobutanoate [cytosol] + H+ [cytosol]. 4 aminobutyrate reversible transport in via proton symport, encoded by WP_082723987.1 or WP_082724200.1.
- Acetoacetate [extracellular space] + H+ [extracellular space] <=> Acetoacetate [cytosol] + H+ [cytosol]. Acetoacetate transport via proton symport, no gene assigned.
- Acetaldehyde [extracellular space] <=> Acetaldehyde [cytosol]. Acetaldehyde reversible transport, spontaneous (no gene).
- 2-Oxoglutarate [extracellular space] + H+ [extracellular space] <=> 2-Oxoglutarate [cytosol] + H+ [cytosol]. 2 oxoglutarate reversible transport via symport, encoded by WP_082724181.1.
- L-Alanine [extracellular space] + H+ [extracellular space] <=> L-Alanine [cytosol] + H+ [cytosol]. L alanine reversible transport via proton symport, encoded by WP_066213735.1.
- D Arabinose [extracellular space] <=> D Arabinose [cytosol]. D arabinose reversible transport, no gene assigned.
- L-Arginine [extracellular space] + H+ [extracellular space] => L-Arginine [cytosol] + H+ [cytosol]. L arganine reversible transport via proton symport, encoded by WP_066216272.1.
- L-Arginine [extracellular space] <=> L-Arginine [cytosol]. ARGtiDF, encoded by WP_066214428.1.
- Benzoate [extracellular space] <=> Benzoate [cytosol]. Benzoate transport (diffusion), spontaneous (no gene).
- CO2 [extracellular space] <=> CO2 [cytosol]. CO2 transporter via diffusion, spontaneous (no gene).
- Deoxyadenosine [extracellular space] + H+ [extracellular space] => Deoxyadenosine [cytosol] + H+ [cytosol]. Deoxyadenosine transport in via proton symport, encoded by WP_066213742.1.
- D-Glyceraldehyde [extracellular space] <=> D-Glyceraldehyde [cytosol]. Glyceraldehyde facilitated diffusion, encoded by WP_066212638.1.
- Glycerol [cytosol] <=> Glycerol [extracellular space]. Glycerol transport via channel, encoded by WP_066212638.1.
- Glycine [extracellular space] + H+ [extracellular space] <=> Glycine [cytosol] + H+ [cytosol]. Glycine reversible transport via proton symport, encoded by WP_066213735.1.
- Guanosine [extracellular space] + H+ [extracellular space] => Guanosine [cytosol] + H+ [cytosol]. Guanosine transport in via proton symport, encoded by WP_066213742.1.
- Guanine [extracellular space] + H+ [extracellular space] => Guanine [cytosol] + H+ [cytosol]. Guanine reversible transport via proton symport, encoded by WP_066215995.1.
- H2O [extracellular space] <=> H2O [cytosol]. H2O transport via diffusion, encoded by WP_082724148.1 (can also be spontaneous).
- Hydrogen sulfide [extracellular space] <=> Hydrogen sulfide [cytosol]. H2St, spontaneous (no gene).
- H+ [extracellular space] + Hypoxanthine [extracellular space] => H+ [cytosol] + Hypoxanthine [cytosol]. Hypoxanthine reversible transport via proton symport, encoded by WP_066215995.1.
- H+ [extracellular space] + Potassium [extracellular space] => H+ [cytosol] + Potassium [cytosol]. Potassium reversible transport  via proton symport, encoded by WP_066212037.1 or WP_066215881.1 or (WP_066215881.1 and WP_066216072.1).
- H+ [extracellular space] + Lactose [extracellular space] <=> H+ [cytosol] + Lactose [cytosol]. Lactose transport via proton symport, no gene assigned.
- H+ [extracellular space] + L-Lactate [extracellular space] <=> H+ [cytosol] + L-Lactate [cytosol]. L lactate reversible transport via proton symport, no gene assigned.
- L-Lysine [extracellular space] <=> L-Lysine [cytosol]. LYStiDF, encoded by WP_066214428.1.
- Sodium [cytosol] + H+ [extracellular space] => H+ [cytosol] + Sodium [extracellular space]. Sodium proton antiporter  HNA is 11, encoded by WP_066211667.1 or WP_066213933.1 or WP_066213935.1 or WP_066213945.1 or WP_082724306.1.
- Ammonium [extracellular space] <=> Ammonium [cytosol]. Ammonia reversible transport, encoded by WP_066210742.1 (can also be spontaneous).
- Nitric oxide [extracellular space] <=> Nitric oxide [cytosol]. NO transport (diffusion), no gene assigned.
- O2 [extracellular space] <=> O2 [cytosol]. O2 transport  diffusion, spontaneous (no gene).
- Ornithine [extracellular space] <=> Ornithine [cytosol]. Ornithine transport via diffusion, encoded by WP_066214428.1.
- H+ [extracellular space] + Phosphate [extracellular space] <=> H+ [cytosol] + Phosphate [cytosol]. Phosphate reversible transport via symport, encoded by WP_066214074.1.
- H+ [extracellular space] + (R)-Pantothenate [extracellular space] <=> H+ [cytosol] + (R)-Pantothenate [cytosol]. Pantothenate reversible transport via proton symport, encoded by WP_066215233.1.
- H+ [extracellular space] + L-Proline [extracellular space] <=> H+ [cytosol] + L-Proline [cytosol]. L proline reversible transport via proton symport, encoded by WP_066214353.1 or WP_066217279.1.
- Spermidine [cytosol] + H+ [extracellular space] => H+ [cytosol] + Spermidine [extracellular space]. Spermidine transport out via proton antiport, encoded by WP_066215385.1.
- H+ [extracellular space] + Succinate [extracellular space] <=> H+ [cytosol] + Succinate [cytosol]. Succinate transport via proton symport, encoded by WP_066215692.1 or WP_066216900.1.
- Urea [extracellular space] <=> Urea [cytosol]. Urea transport via facilitate diffusion, encoded by WP_066212638.1.
- H+ [extracellular space] + Xanthosine [extracellular space] <=> H+ [cytosol] + Xanthosine [cytosol]. Xanthosine transport in via proton symport, encoded by WP_066213742.1.

Genes: WP_082723987.1, WP_082724200.1, WP_082724181.1, WP_066213735.1, WP_066216272.1, WP_066214428.1, WP_066213742.1, WP_066212638.1, WP_066215995.1, WP_082724148.1, WP_066212037.1, WP_066215881.1, WP_066216072.1, WP_066211667.1, WP_066213933.1, WP_066213935.1, WP_066213945.1, WP_082724306.1, WP_066210742.1, WP_066214074.1, WP_066215233.1, WP_066214353.1, WP_066217279.1, WP_066215385.1, WP_066215692.1, WP_066216900.1